Klebsiella oxytoca AR_0028

Carbohydrate-active enzymes of this genome, by CAZy family (locus or protein name [GenBank protein]).
Taxonomy ID: 571
Lineage: cellular organisms; Bacteria; Pseudomonadati; Pseudomonadota; Gammaproteobacteria; Enterobacterales; Enterobacteriaceae; Klebsiella
Glycoside Hydrolases (GH) in 89 proteins; GlycosylTransferases (GT) in 48 proteins; Polysaccharide Lyases (PL) in 7 proteins; Carbohydrate Esterases (CE) in 6 proteins; Auxiliary Activitys (AA) in 1 proteins; Carbohydrate-Binding Modules (CBM) in 22 proteins

GH1
  AM355_07370 [AVE77050.1]
  AM355_02185 [AVE76127.1]
  AM355_03720 [AVE76398.1]
  AM355_00875 [AVE75896.1]
  AM355_14130 [AVE78273.1]
  AM355_27635 [AVE80714.1]
  AM355_00965 [AVE75914.1]
  AM355_28290 [AVE80837.1]
  AM355_16085 [AVE78622.1]
GH2
  AM355_26795 [AVE80561.1]
  AM355_08090 (LacZ) [AVE77175.1]
  AM355_30145 (LacZ) [AVE81427.1]
GH3
  AM355_11920 [AVE80990.1]
  AM355_03760 [AVE76406.1]
  AM355_05905 [AVE76792.1]
  AM355_11120 [AVE77724.1]
GH4
  AM355_04565 [AVE76556.1]
  AM355_20365 [AVE79406.1]
  AM355_11270 [AVE77752.1]
  AM355_23910 [AVE80038.1]
  AM355_23455 [AVE79952.1]
  AM355_12850 [AVE78038.1]
GH5+CBM35
  AM355_00870 [AVE75895.1]
GH8
  AM355_24660 [AVE81104.1]
  AM355_24605 [AVE80164.1]
GH13
  AM355_20355 (TreC) [AVE79404.1]
  AM355_09060 (TreY) [AVE77355.1]
  AM355_07120 [AVE77007.1]
  AM355_24360 [AVE80122.1]
  AM355_05200 [AVE76662.1]
GH18
  AM355_11490 [AVE77793.1]
GH18+CBM5
  AM355_19175 [AVE79194.1]
  AM355_15495 [AVE78514.1]
GH19+CBM73
  AM355_18115 [AVE78991.1]
GH23
  AM355_01850 [AVE76067.1]
  AM355_19325 [AVE79223.1]
  AM355_27320 [AVE80655.1]
  AM355_21305 [AVE79578.1]
  AM355_05885 [AVE76788.1]
GH23+CBM50+CBM50
  AM355_17970 [AVE78971.1]
GH24
  AM355_13830 [AVE78218.1]
  AM355_24725 [AVE80185.1]
GH28
  AM355_02165 [AVE76123.1]
  AM355_16190 [AVE78641.1]
  AM355_17305 [AVE78850.1]
GH31
  AM355_23860 [AVE80028.1]
  AM355_14055 [AVE78260.1]
GH32
  AM355_28200 [AVE80819.1]
  AM355_16070 [AVE78619.1]
  AM355_22700 [AVE79817.1]
GH32+CBM38+GH32
  AM355_15875 [AVE78582.1]
GH36
  AM355_26500 [AVE80506.1]
  AM355_22800 [AVE79834.1]
GH37
  AM355_24735 (TreF) [AVE80187.1]
  AM355_05890 (TreA) [AVE76789.1]
GH39
  AM355_04205 [AVE76489.1]
GH42
  AM355_16610 [AVE78715.1]
  AM355_20560 [AVE79441.1]
GH43
  AM355_18630 [AVE79088.1]
GH43+CBM91
  AM355_26700 [AVE80544.1]
  AM355_22920 [AVE79858.1]
  AM355_10570 [AVE77632.1]
GH53
  AM355_16615 [AVE78716.1]
GH63
  AM355_26770 [AVE81124.1]
GH77
  AM355_25275 [AVE80288.1]
GH78
  AM355_09540 [AVE77446.1]
GH88
  AM355_12955 [AVE78059.1]
  AM355_22895 [AVE79853.1]
GH91
  AM355_22695 [AVE79816.1]
GH102
  AM355_00240 [AVE75777.1]
GH103
  AM355_01055 [AVE75931.1]
GH105
  AM355_05365 [AVE76690.1]
  AM355_02155 [AVE76121.1]
GH108
  AM355_07935 [AVE77150.1]
  AM355_10330 [AVE77592.1]
  AM355_19185 [AVE79196.1]
GH127
  AM355_24285 [AVE80108.1]
GH186
  AM355_12155 (MdoG) [AVE77915.1]
  AM355_09850 (MdoD) [AVE77504.1]
GHnc
  AM355_24370 [AVE80123.1]
  AM355_04680 [AVE76577.1]
  AM355_11975 [AVE77884.1]
GT2
  AM355_24585 (BcsA) [AVE80160.1]
  AM355_04250 [AVE76497.1]
  AM355_12150 [AVE77914.1]
  AM355_24090 [AVE80070.1]
  AM355_24645 (BcsA) [AVE80172.1]
  AM355_24950 [AVE80228.1]
  AM355_04260 [AVE76499.1]
  AM355_24100 [AVE80072.1]
  AM355_17815 [AVE78944.1]
  AM355_05120 [AVE76649.1]
  AM355_24170 [AVE80085.1]
GT4
  AM355_24105 [AVE80073.1]
  AM355_24110 [AVE80074.1]
  AM355_17820 [AVE78945.1]
  AM355_04200 [AVE76488.1]
  AM355_17825 [AVE78946.1]
  AM355_04180 [AVE76484.1]
  AM355_13030 [AVE78072.1]
  AM355_04175 [AVE76483.1]
  AM355_04255 [AVE76498.1]
GT5
  AM355_28435 [AVE81135.1]
  AM355_25230 [AVE80279.1]
GT9
  AM355_11545 [AVE77803.1]
  AM355_24140 [AVE80079.1]
  AM355_24115 (RfaQ) [AVE80075.1]
  AM355_24145 [AVE80080.1]
  AM355_24125 (fragment) [AVE81102.1]
GT19
  AM355_18135 [AVE78995.1]
GT20
  AM355_05345 [AVE76686.1]
GT26
  AM355_22210 [AVE79731.1]
GT28
  AM355_18730 (MurG) [AVE79108.1]
GT30
  AM355_24095 [AVE80071.1]
GT35
  AM355_28430 [AVE81277.1]
  AM355_25270 [AVE80287.1]
  AM355_25235 [AVE80280.1]
GT51
  AM355_25310 [AVE80293.1]
  AM355_18310 (MrcB) [AVE79028.1]
  AM355_02030 [AVE76097.1]
  AM355_26180 [AVE80448.1]
GT56
  AM355_22220 [AVE79733.1]
GT73
  AM355_24135 [AVE80078.1]
GT83
  AM355_24965 [AVE80231.1]
GT111+GT8
  AM355_04240 [AVE76495.1]
GT119
  AM355_18735 [AVE79109.1]
  AM355_15195 [AVE78461.1]
GT120
  AM355_22215 [AVE79732.1]
GT121
  AM355_24130 [AVE80077.1]
PL2
  AM355_12520 [AVE77979.1]
PL9
  AM355_23230 [AVE79911.1]
PL17
  AM355_05745 [AVE76763.1]
PL22
  AM355_28170 [AVE80813.1]
  AM355_28210 [AVE80821.1]
PL38
  AM355_05750 [AVE76764.1]
  AM355_05775 [AVE80922.1]
CE4
  AM355_12580 [AVE77991.1]
CE8
  AM355_14445 [AVE78333.1]
  AM355_09710 [AVE80960.1]
CE9
  AM355_26515 (NagA) [AVE80509.1]
  AM355_15010 [AVE78436.1]
CE11
  AM355_18700 (LpxC) [AVE79102.1]
AA10+CBM73
  AM355_20325 [AVE79399.1]
CBM34+GH13
  AM355_17070 [AVE78804.1]
CBM41+CBM48+GH13
  AM355_18330 [AVE79032.1]
CBM48+GH13
  AM355_09065 (TreZ) [AVE77356.1]
  AM355_09055 (GlgX) [AVE77354.1]
  AM355_25215 [AVE80276.1]
  AM355_28445 [AVE81137.1]
  AM355_25220 [AVE80277.1]
CBM50
  AM355_27760 [AVE80737.1]
  AM355_08830 [AVE77313.1]
  AM355_00575 [AVE75839.1]
  AM355_05455 [AVE76708.1]